# Galactose metabolism - Octopus bimaculoides (California two-spot octopus)
KEGG pathway obi00052
Organism: Octopus bimaculoides (California two-spot octopus) (Eukaryotes > Animals > other Protostomes > Mollusks)
Derived from the reference map by orthology, which does not show that the pathway is active here.
Class: Metabolism > Carbohydrate metabolism

[Galactose degradation, Leloir pathway, galactose => alpha-D-glucose-1P (module M00632, complete in this genome)]
1) D-Galactose <=> alpha-D-Galactose (R10619, EC 5.1.3.3). Catalysed by aldose 1-epimerase: 106873562.
2) alpha-D-Galactose => alpha-D-Galactose 1-phosphate. ATP + alpha-D-Galactose <=> ADP + alpha-D-Galactose 1-phosphate (R01092, EC 2.7.1.6). Catalysed by galactokinase: 106871097.
3) alpha-D-Galactose 1-phosphate + UDP-glucose <=> UDP-alpha-D-galactose + D-Glucose 1-phosphate. UDP-glucose + alpha-D-Galactose 1-phosphate <=> D-Glucose 1-phosphate + UDP-alpha-D-galactose (R00955, EC 2.7.7.12). Catalysed by UDPglucose--hexose-1-phosphate uridylyltransferase: 106871801.
4) UDP-alpha-D-galactose <=> UDP-glucose. UDP-glucose <=> UDP-alpha-D-galactose (R00291, EC 5.1.3.2). Catalysed by UDP-glucose 4-epimerase: 106875314.

[Further reactions]
* D-Tagatose 6-phosphate <=> D-Tagatose 1,6-bisphosphate. D-Tagatose 6-phosphate + ATP <=> D-Tagatose 1,6-bisphosphate + ADP (R03236, EC 2.7.1.11). Catalysed by 6-phosphofructokinase 1: 106867283.
* D-Tagatose 6-phosphate <=> D-Tagatose 1,6-bisphosphate. CTP + D-Tagatose 6-phosphate <=> CDP + D-Tagatose 1,6-bisphosphate (R03237, EC 2.7.1.11). Catalysed by 6-phosphofructokinase 1: 106867283.
* D-Tagatose 6-phosphate <=> D-Tagatose 1,6-bisphosphate. UTP + D-Tagatose 6-phosphate <=> UDP + D-Tagatose 1,6-bisphosphate (R03238, EC 2.7.1.11). Catalysed by 6-phosphofructokinase 1: 106867283.
* D-Tagatose 6-phosphate <=> D-Tagatose 1,6-bisphosphate. ITP + D-Tagatose 6-phosphate <=> IDP + D-Tagatose 1,6-bisphosphate (R03239, EC 2.7.1.11). Catalysed by 6-phosphofructokinase 1: 106867283.
* Lactose => alpha-D-Glucose + D-Galactose. Lactose + H2O <=> alpha-D-Glucose + D-Galactose (R01678, EC 3.2.1.23). Catalysed by beta-galactosidase: 106870855.
* alpha-D-Glucose <=> alpha-D-Glucose 6-phosphate. ATP + alpha-D-Glucose <=> ADP + alpha-D-Glucose 6-phosphate (R01786, EC 2.7.1.1). Catalysed by hexokinase: 106867655, 106878013, 106877604.
* Sucrose => D-Glucose + D-Fructose. Sucrose + H2O <=> D-Fructose + D-Glucose (R00801, EC 3.2.1.20). Catalysed by lysosomal alpha-glucosidase: 106873500.
* D-Glucose 1-phosphate <=> UDP-glucose. UTP + D-Glucose 1-phosphate <=> Diphosphate + UDP-glucose (R00289, EC 2.7.7.9). Catalysed by UTP--glucose-1-phosphate uridylyltransferase: 106883902, 106875382.
* D-Glucose 1-phosphate <=> alpha-D-Glucose 6-phosphate (R00959, EC 5.4.2.2). Catalysed by phosphoglucomutase: 106876411; phosphoglucomutase / phosphopentomutase: 106870409.

[Modules complete in this genome]
* Galactose degradation, Leloir pathway, galactose => alpha-D-glucose-1P (M00632)
* UDP-Gal biosynthesis, Gal => UDP-Gal (M00554)
